Biotin biosynthesis in Thermodesulfobacterium geofontis OPF15

Genome GCF_000215975.1 (Thermodesulfobacteriota); 2 of 8 orthologous groups present.

- UbiE, Ubiquinone/menaquinone biosynthesis C-methylase UbiE/MenG (COG2226): TOPB45_RS01430 (WP_013909086.1, 227 aa), TOPB45_RS07320 (WP_013910200.1, 223 aa)
- BirA2, Biotin-protein ligase (COG0340; EC 6.3.4.15): TOPB45_RS02445 (WP_013909273.1, 316 aa), TOPB45_RS06585 (WP_013910054.1, 260 aa)
Not found in this genome: CypX (COG2124), BioW (COG1424), BioF (COG0156), BioA (COG0161), BioD (COG0132), BioB (COG0502)
